A KEGG organism pathway
Organism: Dickeya ananatis (Prokaryotes > Bacteria > Enterobacteria > Dickeya)
Genes are placed on KEGG's reference pathway by orthology. The organism may not use every step.
Only part of this genome's gene assignments is listed here.

Genes
flgB (V6C41_00125): flagellar basal-body rod protein FlgB [K02387]
flgC (V6C41_00120): flagellar basal-body rod protein FlgC [K02388]
flgD (V6C41_00115): flagellar basal-body rod modification protein FlgD [K02389]
flgE (V6C41_00110): flagellar hook protein FlgE [K02390]
flgG (V6C41_00100): flagellar basal-body rod protein FlgG [K02392]
flgJ (V6C41_00085): peptidoglycan hydrolase FlgJ [K02395]
flgK (V6C41_00080): flagellar hook-associated protein 1 [K02396]
flgM (V6C41_00135): negative regulator of flagellin synthesis FlgM [K02398]
flgN (V6C41_00140): flagellar biosynthesis protein FlgN [K02399]
flhA (V6C41_00150): flagellar biosynthesis protein FlhA [K02400]
flhD (V6C41_00210): flagellar transcriptional activator FlhD [K02403]
fliD (V6C41_21225): flagellar hook-associated protein 2 [K02407]
fliE (V6C41_00005): flagellar hook-basal body complex protein FliE [K02408]
fliF (V6C41_00010): flagellar M-ring protein FliF [K02409]
fliG (V6C41_00015): flagellar motor switch protein FliG [K02410]
fliH (V6C41_00020): flagellar assembly protein FliH [K02411]
fliI (V6C41_00025): (GenBank) flagellar protein export ATPase FliI [K02412; EC 7.4.2.8]
fliL (V6C41_00040): flagellar protein FliL [K02415]
fliM (V6C41_00045): flagellar motor switch protein FliM [K02416]
fliP (V6C41_00060): flagellar biosynthesis protein FliP [K02419]
fliQ (V6C41_00065): flagellar biosynthesis protein FliQ [K02420]
fliR (V6C41_00070): flagellar biosynthesis protein FliR [K02421]
fliS (V6C41_21230): flagellar secretion chaperone FliS [K02422]
fliT (V6C41_21235): flagellar protein FliT [K02423]
motA (V6C41_00200): chemotaxis protein MotA [K02556]
rpoD (V6C41_11175): RNA polymerase primary sigma factor [K03086]
rpoN (V6C41_09810): RNA polymerase sigma-54 factor [K03092]
V6C41_00145: flagellar protein FlhE [K03516]

The pathway described above: Flagellar assembly - Dickeya ananatis
KEGG pathway dad02040
Class: Cellular Processes > Cell motility
